Organism: Solanum pennellii
Source: SpennelliiCyc enzyme list, placed on PMN pathways by enzyme name (computationally predicted pathway/genome database)

Steps:
1. all holo-acyl carrier proteins + H2O => 4'-phosphopantetheine + all apo-acyl carrier proteins + H+ (EC 3.1.4.14)
   no enzyme is linked to this step in the database
   follows step 2
2. all apo-acyl carrier proteins + coenzyme A => adenosine 3',5'-bisphosphate + all holo-acyl carrier proteins + H+ (EC 2.7.8.7)
   enzyme: holo-[acyl-carrier-protein] synthase, encoded by Sopen09g004710, Sopen11g002850, Sopen05g009140

Genes (3): Sopen09g004710, Sopen11g002850, Sopen05g009140

The pathway described above is: acyl carrier protein metabolism

Identifier: PWY-6012
Synonyms: [acp] metabolism; ACP metabolism
Pathway class: Protein Modification
Evidence in the reference record: experimental

Summary (from the reference record of this pathway):
All polyketide synthases, fatty-acid synthases and non-ribosomal peptide synthases require post-translational modification of their constituent acyl-carrier-protein (ACP) domains to become catalytically active. The inactive apo-proteins are converted into their active holo-forms by transfer of the 4'-phosphopantetheine moiety of coenzyme A to the side chain hydroxy group of a conserved serine residue in each ACP domain. The human 4'-phosphopantetheinyl transferase enzyme can activate both the ACP domain of the human cytosolic multifunctional fatty acid synthase and that associated with human mitochondria as well as peptidyl-carrier and acyl-carrier proteins from prokaryotes [PMID 12815048]. In yeast, on the other hand, three different enzymes catalyze the activation of different ACP proteins. Removal of the 4-phosphopantetheinyl moiety from holo-ACP is carried out by EC 3.1.4.14, acyl carrier protein phosphodiesterase. The enzyme from E. coli has been characterized, and found not to be essential for growth. Its physiological role of is unknown [PMID 16107329].
